7,8-dihydroneopterin triphosphate biosynthesis in Drepanopeziza brunnea f. sp. 'multigermtubi' MB_m1

Class: Cofactor biosynthesis. Proteins placed by automatic annotation (unreviewed entries).

Sub-pathway: 7,8-dihydroneopterin triphosphate from GTP
Step 1 of 1: GTP cyclohydrolase I (EC 3.5.4.16). Genes: MBM_02724 (K1X376)
  GTP + H2O = 7,8-dihydroneopterin 3'-triphosphate + formate + H(+) [RHEA:17473]

Not placed at a step:
Other members. Genes: MBM_02709 (K1X362)
